IMP biosynthesis via salvage pathway in Actinomadura rubteroloni

Class: Purine metabolism. Proteins placed by automatic annotation (unreviewed entries).

Sub-pathway: IMP from hypoxanthine
Step 1 of 1: hypoxanthine phosphoribosyltransferase (EC 2.4.2.8). Genes: hpt (BTM25_01700, A0A2P4UL61)
  GMP + diphosphate = guanine + 5-phospho-alpha-D-ribose 1-diphosphate [RHEA:25424]
  IMP + diphosphate = hypoxanthine + 5-phospho-alpha-D-ribose 1-diphosphate [RHEA:17973]
